Dimethylallyl diphosphate biosynthesis in Luteimonas salinisoli

Class: Isoprenoid biosynthesis. Proteins placed by automatic annotation (unreviewed entries).

Sub-pathway: dimethylallyl diphosphate from (2E)-4-hydroxy-3-methylbutenyl diphosphate
Step 1 of 1: 4-hydroxy-3-methylbut-2-enyl diphosphate reductase (EC 1.17.7.4). Genes: ispH (H0E84_02195, A0A853J8S8)
  isopentenyl diphosphate + 2 oxidized [2Fe-2S]-[ferredoxin] + H2O = (2E)-4-hydroxy-3-methylbut-2-enyl diphosphate + 2 reduced [2Fe-2S]-[ferredoxin] + 2 H(+) [RHEA:24488]
  dimethylallyl diphosphate + 2 oxidized [2Fe-2S]-[ferredoxin] + H2O = (2E)-4-hydroxy-3-methylbut-2-enyl diphosphate + 2 reduced [2Fe-2S]-[ferredoxin] + 2 H(+) [RHEA:24825]
